# Bacterial secretion system - Arthrobacter sp. PAMC25564
KEGG pathway artp03070
Organism: Arthrobacter sp. PAMC25564 (Prokaryotes > Bacteria > Actinomycetota > Arthrobacter)
Projected from a reference pathway through KEGG orthologs, so not all of it need apply to this organism.
Class: Environmental Information Processing > Membrane transport

Genes:
  secD (E5206_11720): protein translocase subunit SecD [K03072]
  secF (E5206_11725): protein translocase subunit SecF [K03074]
  secE (E5206_06960): preprotein translocase subunit SecE [K03073]
  secG (E5206_13090): preprotein translocase subunit SecG [K03075]
  secY (E5206_07145): preprotein translocase subunit SecY [K03076]
  yajC (E5206_11715): preprotein translocase subunit YajC [K03210]
  yidC (E5206_03105): membrane protein insertase YidC [K03217]
  secA (E5206_08350): preprotein translocase subunit SecA [K03070; EC 7.4.2.8]
  ftsY (E5206_10085): signal recognition particle-docking protein FtsY [K03110]
  E5206_10110: signal recognition particle protein [K03106; EC 3.6.5.4]
  E5206_12555: Sec-independent protein translocase subunit TatA [K03116]
  E5206_07895: Sec-independent protein translocase TatB [K03117]
  tatC (E5206_12550): twin-arginine translocase subunit TatC [K03118]
